One subsystem of AGORA2 Bacillus flexus 27Col1 1E, a genome-scale metabolic model of Bacillus flexus 27Col1 1E, version 2.01: 11 reactions and 11 genes.

1. acyl-carrier protein synthase, EC 2.7.8.7
   apoprotein + CoA → acyl carrier protein + H+ + adenosine 3,5-bismonophosphate(4-)  (cytosol)
   Genes: g.209156.CDS.5651
   MetaNetX MNXR81542

2. 2 dehydropantoate formaldehyde lyase 3 methyl 2 oxobutanoate forming
   2-Dehydropantoate ⇌ 3-methyl-2-oxobutanoate + formaldehyde  (cytosol)
   Genes: g.209156.CDS.4811
   MetaNetX MNXR7147

3. 3-methyl-2-oxobutanoate hydroxymethyltransferase, EC 2.1.2.11
   3-methyl-2-oxobutanoate + H2O + 5,10-Methylenetetrahydrofolate → 2-Dehydropantoate + 5,6,7,8-Tetrahydrofolate  (cytosol)
   Genes: g.209156.CDS.482 or g.209156.CDS.4811
   MetaNetX MNXR3626

4. 2 dehydropantoate 2 reductase, EC 1.1.1.169
   2-Dehydropantoate + H+ + NADPH ⇌ NADP+ + (R)-Pantoate  (cytosol)
   Genes: g.209156.CDS.2772 or (g.209156.CDS.1286 or g.209156.CDS.4073) or (g.209156.CDS.4073 or g.209156.CDS.1286)
   MetaNetX MNXR1788

5. pantothenate synthase, EC 6.3.2.1
   beta-alanine + ATP + (R)-Pantoate → AMP + H+ + (R)-Pantothenate + Diphosphate  (cytosol)
   Genes: g.209156.CDS.340
   MetaNetX MNXR4088

6. Pantothenate Kinase, EC 2.7.1.33
   ATP + (R)-Pantothenate → D-4-Phosphopantothenate + ADP + H+  (cytosol)
   Genes: g.209156.CDS.5311
   Rhea 16376; KEGG R03018; MetaNetX MNXR103050

7. Phosphopantothenate-Cysteine Ligase, EC 6.3.2.-, 6.3.2.5
   D-4-Phosphopantothenate + ATP + L-cysteine → N-((R)-4-Phosphopantothenoyl)-L-cysteine + AMP + H+ + Diphosphate  (cytosol)
   Genes: g.209156.CDS.1841
   Rhea 25159; KEGG R04230; MetaNetX MNXR103120

8. Phosphopantothenoylcysteine Decarboxylase, EC 4.1.1.36
   N-((R)-4-Phosphopantothenoyl)-L-cysteine + H+ → CO2 + Pantetheine 4-phosphate  (cytosol)
   Genes: g.209156.CDS.1841 and g.209156.CDS.1841
   Rhea 16796; KEGG R03269; MetaNetX MNXR103098

9. Phosphopantetheine Adenylyltransferase (Ec 2.7.7.3)
   ATP + H+ + Pantetheine 4-phosphate → Dephospho-CoA + Diphosphate  (cytosol)
   Genes: g.209156.CDS.1683
   MetaNetX MNXR4514

10. Dephospho Coenzyme A Kinase, EC 2.7.1.24
   ATP + Dephospho-CoA → ADP + CoA + H+  (cytosol)
   Genes: g.209156.CDS.2643
   Rhea 18248; KEGG R00130; MetaNetX MNXR97762

11. (R)-4-Phosphopantothenate:L-Cysteine Ligase Ec:6.3.2.5
   D-4-Phosphopantothenate + CTP + L-cysteine → N-((R)-4-Phosphopantothenoyl)-L-cysteine + CMP + H+ + Diphosphate  (cytosol)
   Genes: g.209156.CDS.1841
   MetaNetX MNXR4400

Genes: g.209156.CDS.4811, g.209156.CDS.5651, g.209156.CDS.2643, g.209156.CDS.2772, g.209156.CDS.1286, g.209156.CDS.4073, g.209156.CDS.482, g.209156.CDS.340, g.209156.CDS.5311, g.209156.CDS.1841, g.209156.CDS.1683

Subsystem: CoA synthesis